Cell Envelope Biosynthesis in Acetomicrobium mobile DSM 13181
Subsystem of EMBL GEMs Acetomicrobium mobile DSM 13181, a genome-scale metabolic model of Acetomicrobium mobile DSM 13181. It holds 77 reactions and 27 genes.
The model file names no subsystems; reactions are grouped by the subsystem or pathway that their identifiers have in BiGG, VMH, KEGG or MetaCyc, so a group may be only a fragment of its pathway.

1. 3-oxoacyl-[acyl-carrier-protein] reductase (n-C4:0), EC 1.1.1.100
   Acetoacetyl-ACP + H+ + NADPH ⇌ (3R)-3-Hydroxyacyl-[acyl-carrier protein] + NADP+  (cytosol)
   Genes: WP_014806505.1

2. 3-hydroxyacyl-[acyl-carrier-protein] dehydratase (n-C4:0), EC 4.2.1.58
   (3R)-3-Hydroxyacyl-[acyl-carrier protein] → But-2-enoyl-[acyl-carrier protein] + H2O  (cytosol)
   Genes: WP_014806209.1

3. Enoyl-[acyl-carrier-protein] reductase (NADH) (n-C4:0), EC 2.3.1.-
   But-2-enoyl-[acyl-carrier protein] + H+ + NADH → Butyryl-ACP (n-C4:0ACP) + NAD+  (cytosol)
   Genes: WP_014806503.1

4. 3-oxoacyl-[acyl-carrier-protein] synthase (n-C6:0), EC 2.3.1.86
   Butyryl-ACP (n-C4:0ACP) + H+ + Malonyl-[acyl-carrier protein] → 3-Oxohexanoyl-[acyl-carrier protein] + Acyl carrier protein + CO2  (cytosol)
   Genes: WP_014806502.1 or WP_014806507.1

5. 3-oxoacyl-[acyl-carrier-protein] reductase (n-C6:0), EC 2.3.1.86
   3-Oxohexanoyl-[acyl-carrier protein] + H+ + NADPH ⇌ (R)-3-Hydroxyhexanoyl-[acyl-carrier protein] + NADP+  (cytosol)
   Genes: WP_014806505.1

6. 3-hydroxyacyl-[acyl-carrier-protein] dehydratase (n-C6:0), EC 4.2.1.59
   (R)-3-Hydroxyhexanoyl-[acyl-carrier protein] → H2O + Trans-Hex-2-enoyl-[acyl-carrier protein]  (cytosol)
   Genes: WP_014806209.1

7. Enoyl-[acyl-carrier-protein] reductase (NADH) (n-C6:0), EC 2.3.1.-
   H+ + NADH + Trans-Hex-2-enoyl-[acyl-carrier protein] → Hexanoyl-ACP (n-C6:0ACP) + NAD+  (cytosol)
   Genes: WP_014806503.1

8. 3-oxoacyl-[acyl-carrier-protein] synthase (n-C8:0), EC 2.3.1.86
   H+ + Hexanoyl-ACP (n-C6:0ACP) + Malonyl-[acyl-carrier protein] → 3-Oxooctanoyl-[acyl-carrier protein] + Acyl carrier protein + CO2  (cytosol)
   Genes: WP_014806502.1 or WP_014806507.1

9. 3-oxoacyl-[acyl-carrier-protein] reductase (n-C8:0), EC 2.3.1.86
   3-Oxooctanoyl-[acyl-carrier protein] + H+ + NADPH ⇌ (R)-3-Hydroxyoctanoyl-[acyl-carrier protein] + NADP+  (cytosol)
   Genes: WP_014806505.1

10. 3-hydroxyacyl-[acyl-carrier-protein] dehydratase (n-C8:0), EC 4.2.1.59
   (R)-3-Hydroxyoctanoyl-[acyl-carrier protein] → H2O + Trans-Oct-2-enoyl-[acyl-carrier protein]  (cytosol)
   Genes: WP_014806209.1

11. Enoyl-[acyl-carrier-protein] reductase (NADH) (n-C8:0), EC 2.3.1.-
   H+ + NADH + Trans-Oct-2-enoyl-[acyl-carrier protein] → NAD+ + Octanoyl-ACP (n-C8:0ACP)  (cytosol)
   Genes: WP_014806503.1

12. 3-oxoacyl-[acyl-carrier-protein] synthase (n-C10:0), EC 2.3.1.86
   H+ + Malonyl-[acyl-carrier protein] + Octanoyl-ACP (n-C8:0ACP) → 3-Oxodecanoyl-[acyl-carrier protein] + Acyl carrier protein + CO2  (cytosol)
   Genes: WP_014806502.1 or WP_014806507.1

13. 3-oxoacyl-[acyl-carrier-protein] reductase (n-C10:0), EC 2.3.1.86
   3-Oxodecanoyl-[acyl-carrier protein] + H+ + NADPH ⇌ (R)-3-Hydroxydecanoyl-[acyl-carrier protein] + NADP+  (cytosol)
   Genes: WP_014806505.1

14. 3-hydroxyacyl-[acyl-carrier-protein] dehydratase (n-C10:0), EC 4.2.1.59
   (R)-3-Hydroxydecanoyl-[acyl-carrier protein] → H2O + Trans-Dec-2-enoyl-[acyl-carrier protein]  (cytosol)
   Genes: WP_014806209.1

15. Enoyl-[acyl-carrier-protein] reductase (NADH) (n-C10:0), EC 2.3.1.-
   H+ + NADH + Trans-Dec-2-enoyl-[acyl-carrier protein] → Decanoyl-ACP (n-C10:0ACP) + NAD+  (cytosol)
   Genes: WP_014806503.1

16. 3-oxoacyl-[acyl-carrier-protein] synthase (n-C12:0), EC 2.3.1.86
   Decanoyl-ACP (n-C10:0ACP) + H+ + Malonyl-[acyl-carrier protein] → 3-Oxododecanoyl-[acyl-carrier protein] + Acyl carrier protein + CO2  (cytosol)
   Genes: WP_014806502.1 or WP_014806507.1

17. 3-oxoacyl-[acyl-carrier-protein] reductase (n-C12:0), EC 2.3.1.86
   3-Oxododecanoyl-[acyl-carrier protein] + H+ + NADPH ⇌ (R)-3-Hydroxydodecanoyl-[acyl-carrier protein] + NADP+  (cytosol)
   Genes: WP_014806505.1

18. 3-hydroxyacyl-[acyl-carrier-protein] dehydratase (n-C12:0), EC 4.2.1.59
   (R)-3-Hydroxydodecanoyl-[acyl-carrier protein] → H2O + Trans-Dodec-2-enoyl-[acyl-carrier protein]  (cytosol)
   Genes: WP_014806209.1

19. Enoyl-[acyl-carrier-protein] reductase (NADH) (n-C12:0), EC 2.3.1.-
   H+ + NADH + Trans-Dodec-2-enoyl-[acyl-carrier protein] → Dodecanoyl-ACP (n-C12:0ACP) + NAD+  (cytosol)
   Genes: WP_014806503.1

20. 3-oxoacyl-[acyl-carrier-protein] synthase (n-C14:0), EC 2.3.1.86
   Dodecanoyl-ACP (n-C12:0ACP) + H+ + Malonyl-[acyl-carrier protein] → 3-Oxotetradecanoyl-[acyl-carrier protein] + Acyl carrier protein + CO2  (cytosol)
   Genes: WP_014806502.1 or WP_014806507.1

21. 3-oxoacyl-[acyl-carrier-protein] reductase (n-C14:0), EC 2.3.1.86
   3-Oxotetradecanoyl-[acyl-carrier protein] + H+ + NADPH ⇌ (R)-3-Hydroxytetradecanoyl-[acyl-carrier protein] + NADP+  (cytosol)
   Genes: WP_014806505.1

22. 3-hydroxyacyl-[acyl-carrier-protein] dehydratase (n-C14:0), EC 4.2.1.59
   (R)-3-Hydroxytetradecanoyl-[acyl-carrier protein] → H2O + Trans-Tetradec-2-enoyl-[acyl-carrier protein]  (cytosol)
   Genes: WP_014806209.1

23. Enoyl-[acyl-carrier-protein] reductase (NADH) (n-C14:0), EC 2.3.1.-
   H+ + NADH + Trans-Tetradec-2-enoyl-[acyl-carrier protein] → Myristoyl-ACP (n-C14:0ACP) + NAD+  (cytosol)
   Genes: WP_014806503.1

24. 3-oxoacyl-[acyl-carrier-protein] synthase (n-C16:0), EC 2.3.1.86
   H+ + Malonyl-[acyl-carrier protein] + Myristoyl-ACP (n-C14:0ACP) → 3-Oxohexadecanoyl-[acyl-carrier protein] + Acyl carrier protein + CO2  (cytosol)
   Genes: WP_014806502.1 or WP_014806507.1

25. 3-oxoacyl-[acyl-carrier-protein] reductase (n-C16:0), EC 2.3.1.86
   3-Oxohexadecanoyl-[acyl-carrier protein] + H+ + NADPH ⇌ R-3-hydroxypalmitoyl-[acyl-carrier protein] + NADP+  (cytosol)
   Genes: WP_014806505.1

26. 3-hydroxyacyl-[acyl-carrier-protein] dehydratase (n-C16:0), EC 4.2.1.59
   R-3-hydroxypalmitoyl-[acyl-carrier protein] → H2O + Trans-Hexadec-2-enoyl-[acyl-carrier protein]  (cytosol)
   Genes: WP_014806209.1

27. Enoyl-[acyl-carrier-protein] reductase (NADH) (n-C16:0), EC 1.3.1.9
   H+ + NADH + Trans-Hexadec-2-enoyl-[acyl-carrier protein] → NAD+ + Palmitoyl-ACP (n-C16:0ACP)  (cytosol)
   Genes: WP_014806503.1

28. 3-oxoacyl-[acyl-carrier-protein] synthase (n-C18:0), EC 2.3.1.41
   H+ + Malonyl-[acyl-carrier protein] + Palmitoyl-ACP (n-C16:0ACP) → 3-Oxooctadecanoyl-[acyl-carrier protein] + Acyl carrier protein + CO2  (cytosol)
   Genes: WP_014806502.1 or WP_014806507.1

29. 3-oxoacyl-[acyl-carrier-protein] reductase (n-C18:0), EC 1.1.1.100
   3-Oxooctadecanoyl-[acyl-carrier protein] + H+ + NADPH ⇌ (R)-3-Hydroxyoctadecanoyl-[acyl-carrier protein] + NADP+  (cytosol)
   Genes: WP_014806505.1

30. 3-hydroxyacyl-[acyl-carrier-protein] dehydratase (n-C18:0), EC 4.2.1.61
   (R)-3-Hydroxyoctadecanoyl-[acyl-carrier protein] → H2O + Trans-octadec-2-enoyl-[acyl-carrier protein]  (cytosol)
   Genes: WP_014806209.1

31. Enoyl-[acyl-carrier-protein] reductase (NADH) (n-C18:0), EC 1.3.1.9
   H+ + NADH + Trans-octadec-2-enoyl-[acyl-carrier protein] → NAD+ + Octadecanoyl-ACP (n-C18:0ACP)  (cytosol)
   Genes: WP_014806503.1

32. Acyl-[acyl-carrier-protein] synthetase (n-C14:0), EC 6.2.1.20
   Acyl carrier protein + ATP + Tetradecanoate (n-C14:0) → AMP + Myristoyl-ACP (n-C14:0ACP) + Diphosphate  (cytosol)

33. Acyl-[acyl-carrier-protein] synthetase  (n-C16:0), EC 6.2.1.20
   Acyl carrier protein + ATP + Hexadecanoate (n-C16:0) → AMP + Palmitoyl-ACP (n-C16:0ACP) + Diphosphate  (cytosol)

34. Acyl-[acyl-carrier-protein] synthetase  (n-C16:1)
   Acyl carrier protein + ATP + Hexadecenoate (n-C16:1) → AMP + Cis-hexadec-9-enoyl-[acyl-carrier protein] (n-C16:1) + Diphosphate  (cytosol)

35. 3-oxoacyl-[acyl-carrier-protein] synthase (n-C18:1), EC 2.3.1.179
   H+ + Cis-hexadec-9-enoyl-[acyl-carrier protein] (n-C16:1) + Malonyl-[acyl-carrier protein] → 3-oxo-cis-vacc-11-enoyl-[acyl-carrier protein] + Acyl carrier protein + CO2  (cytosol)
   Genes: WP_014806502.1 or WP_014806507.1

36. 3-oxoacyl-[acyl-carrier-protein] reductase (n-C18:1), EC 1.1.1.100
   3-oxo-cis-vacc-11-enoyl-[acyl-carrier protein] + H+ + NADPH → (R)-3-hydroxy-cis-vacc-11-enoyl-[acyl-carrier protein] + NADP+  (cytosol)
   Genes: WP_014806505.1

37. 3-hydroxyacyl-[acyl-carrier-protein] dehydratase (n-C18:1), EC 4.2.1.61
   (R)-3-hydroxy-cis-vacc-11-enoyl-[acyl-carrier protein] → H2O + Trans-3-cis-11-vacceoyl-[acyl-carrier protein]  (cytosol)
   Genes: WP_014806209.1

38. Enoyl-[acyl-carrier-protein] reductase (NADH) (n-C18:1), EC 1.3.1.9
   H+ + NADH + Trans-3-cis-11-vacceoyl-[acyl-carrier protein] → NAD+ + Cis-octadec-11-enoyl-[acyl-carrier protein] (n-C18:1)  (cytosol)
   Genes: WP_014806503.1

39. Acyl-[acyl-carrier-protein] synthetase  (n-C12:0), EC 6.2.1.
   Acyl carrier protein + ATP + Dodecanoate (n-C12:0) → AMP + Dodecanoyl-ACP (n-C12:0ACP) + Diphosphate  (cytosol)

40. Trans-2-decenoyl-ACP isomerase
   Trans-Dec-2-enoyl-[acyl-carrier protein] ⇌ Cis-dec-3-enoyl-[acyl-carrier protein] (n-C10:1)  (cytosol)
   Genes: WP_014806209.1

41. 3-oxoacyl-[acyl-carrier-protein] synthase (n-C12:1), EC 2.3.1.41
   Cis-dec-3-enoyl-[acyl-carrier protein] (n-C10:1) + H+ + Malonyl-[acyl-carrier protein] → 3-oxo-cis-dodec-5-enoyl-[acyl-carrier protein] + Acyl carrier protein + CO2  (cytosol)
   Genes: WP_014806502.1 or WP_014806507.1

42. 3-oxoacyl-[acyl-carrier-protein] reductase (n-C12:1), EC 1.1.1.100
   3-oxo-cis-dodec-5-enoyl-[acyl-carrier protein] + H+ + NADPH → (R)-3-hydroxy-cis-dodec-5-enoyl-[acyl-carrier protein] + NADP+  (cytosol)
   Genes: WP_014806505.1

43. 3-hydroxyacyl-[acyl-carrier-protein] dehydratase (n-C12:1), EC 4.2.1.61
   (R)-3-hydroxy-cis-dodec-5-enoyl-[acyl-carrier protein] → H2O + Trans-3-cis-5-dodecenoyl-[acyl-carrier protein]  (cytosol)
   Genes: WP_014806209.1

44. Enoyl-[acyl-carrier-protein] reductase (NADH) (n-C12:1), EC 1.3.1.9
   H+ + NADH + Trans-3-cis-5-dodecenoyl-[acyl-carrier protein] → Cis-dodec-5-enoyl-[acyl-carrier protein] (n-C12:1) + NAD+  (cytosol)
   Genes: WP_014806503.1

45. 3-oxoacyl-[acyl-carrier-protein] synthase (n-C14:1), EC 2.3.1.41
   Cis-dodec-5-enoyl-[acyl-carrier protein] (n-C12:1) + H+ + Malonyl-[acyl-carrier protein] → 3-oxo-cis-myristol-7-eoyl-[acyl-carrier protein] + Acyl carrier protein + CO2  (cytosol)
   Genes: WP_014806502.1 or WP_014806507.1

46. 3-oxoacyl-[acyl-carrier-protein] reductase (n-C14:1), EC 1.1.1.100
   3-oxo-cis-myristol-7-eoyl-[acyl-carrier protein] + H+ + NADPH → (R)-3-hydroxy-cis-myristol-7-eoyl-[acyl-carrier protein] + NADP+  (cytosol)
   Genes: WP_014806505.1

47. 3-hydroxyacyl-[acyl-carrier-protein] dehydratase (n-C14:1), EC 4.2.1.61
   (R)-3-hydroxy-cis-myristol-7-eoyl-[acyl-carrier protein] → H2O + Trans-3-cis-7-myristoleoyl-[acyl-carrier protein]  (cytosol)
   Genes: WP_014806209.1

48. Enoyl-[acyl-carrier-protein] reductase (NADH) (n-C14:1), EC 1.3.1.9
   H+ + NADH + Trans-3-cis-7-myristoleoyl-[acyl-carrier protein] → NAD+ + Cis-tetradec-7-enoyl-[acyl-carrier protein] (n-C14:1)  (cytosol)
   Genes: WP_014806503.1

49. 3-oxoacyl-[acyl-carrier-protein] synthase (n-C16:1), EC 2.3.1.41
   H+ + Malonyl-[acyl-carrier protein] + Cis-tetradec-7-enoyl-[acyl-carrier protein] (n-C14:1) → 3-oxo-cis-palm-9-eoyl-[acyl-carrier protein] + Acyl carrier protein + CO2  (cytosol)
   Genes: WP_014806502.1 or WP_014806507.1

50. 3-oxoacyl-[acyl-carrier-protein] reductase (n-C16:1), EC 1.1.1.100
   3-oxo-cis-palm-9-eoyl-[acyl-carrier protein] + H+ + NADPH → (R)-3-hydroxy-cis-palm-9-eoyl-[acyl-carrier protein] + NADP+  (cytosol)
   Genes: WP_014806505.1

51. 3-hydroxyacyl-[acyl-carrier-protein] dehydratase (n-C16:1), EC 4.2.1.61
   (R)-3-hydroxy-cis-palm-9-eoyl-[acyl-carrier protein] → H2O + Trans-3-cis-9-palmitoleoyl-[acyl-carrier protein]  (cytosol)
   Genes: WP_014806209.1

52. Enoyl-[acyl-carrier-protein] reductase (NADH) (n-C16:1), EC 1.3.1.9
   H+ + NADH + Trans-3-cis-9-palmitoleoyl-[acyl-carrier protein] → Cis-hexadec-9-enoyl-[acyl-carrier protein] (n-C16:1) + NAD+  (cytosol)
   Genes: WP_014806503.1

53. D-alanine-D-alanine ligase (reversible), EC 6.3.2.4
   2 D-Alanine + ATP ⇌ ADP + D-Alanyl-D-alanine + H+ + Phosphate  (cytosol)
   Genes: WP_014807339.1 or WP_014807673.1 or WP_014807674.1

54. UDP-N-acetylmuramoyl-L-alanyl-D-glutamyl-meso-2,6-diaminopimeloyl-D-alanyl-D-alanine synthetase, EC 6.3.2.10
   D-Alanyl-D-alanine + ATP + UDP-N-acetylmuramoyl-L-alanyl-D-gamma-glutamyl-meso-2,6-diaminopimelate → ADP + H+ + Phosphate + UDP-N-acetylmuramoyl-L-alanyl-D-glutamyl-meso-2,6-diaminopimeloyl-D-alanyl-D-alanine  (cytosol)
   Genes: WP_014806754.1

55. Phospho-N-acetylmuramoyl-pentapeptide-transferase (meso-2,6-diaminopimelate), EC 2.7.8.13
   Undecaprenyl phosphate + UDP-N-acetylmuramoyl-L-alanyl-D-glutamyl-meso-2,6-diaminopimeloyl-D-alanyl-D-alanine → Undecaprenyl-diphospho-N-acetylmuramoyl-L-alanyl-D-glutamyl-meso-2,6-diaminopimeloyl-D-alanyl-D-alanine + UMP  (cytosol)
   Genes: WP_014806753.1

56. UDP-N-acetylglucosamine-N-acetylmuramyl-(pentapeptide)pyrophosphoryl-undecaprenol N-acetylglucosamine transferase, EC 2.4.1.227
   UDP-N-acetyl-D-glucosamine + Undecaprenyl-diphospho-N-acetylmuramoyl-L-alanyl-D-glutamyl-meso-2,6-diaminopimeloyl-D-alanyl-D-alanine → H+ + Undecaprenyl-diphospho-N-acetylmuramoyl-(N-acetylglucosamine)-L-ala-D-glu-meso-2,6-diaminopimeloyl-D-ala-D-ala + UDP  (cytosol)
   Genes: WP_014806750.1 or WP_014807909.1

57. Fatty-acid-CoA thioesterase (octadecenoate)
   H2O + Octadecenoyl-CoA (n-C18:1CoA) → CoA + H+ + Octadecenoate (n-C18:1)  (cytosol)

58. Fatty-acid-CoA ligase (tetradecenoate transport via vectoral Co-A coupling)
   ATP [cytosol] + CoA [cytosol] + H+ [periplasm] + Tetradecenoate (n-C14:1) [periplasm] → AMP [cytosol] + H+ [cytosol] + Diphosphate [cytosol] + Tetradecenoyl-CoA (n-C14:1CoA) [cytosol]

59. Fatty-acid-CoA ligase (hexadecenoate transport via vectoral Co-A coupling)
   ATP [cytosol] + CoA [cytosol] + H+ [periplasm] + Hexadecenoate (n-C16:1) [periplasm] → AMP [cytosol] + H+ [cytosol] + Hexadecenoyl-CoA (n-C16:1CoA) [cytosol] + Diphosphate [cytosol]

60. Fatty-acid-CoA thioesterase (hexadecenoate)
   H2O + Hexadecenoyl-CoA (n-C16:1CoA) → CoA + H+ + Hexadecenoate (n-C16:1)  (cytosol)

61. Glucosamine-1-phosphate N-acetyltransferase, EC 2.3.1.157
   Acetyl-CoA + D-Glucosamine 1-phosphate → N-Acetyl-D-glucosamine 1-phosphate + CoA + H+  (cytosol)
   Genes: WP_014806557.1 or WP_014807585.1

62. UDP-N-acetylglucosamine diphosphorylase, EC 2.7.7.23
   N-Acetyl-D-glucosamine 1-phosphate + H+ + UTP → Diphosphate + UDP-N-acetyl-D-glucosamine  (cytosol)
   Genes: WP_014806557.1 or WP_014807585.1

63. UDP-N-acetylglucosamine 1-carboxyvinyltransferase, EC 2.5.1.7
   Phosphoenolpyruvate + UDP-N-acetyl-D-glucosamine → Phosphate + UDP-N-acetyl-3-O-(1-carboxyvinyl)-D-glucosamine  (cytosol)
   Genes: WP_014806637.1

64. UDP-N-acetylenolpyruvoylglucosamine reductase, EC 1.3.1.98
   H+ + NADPH + UDP-N-acetyl-3-O-(1-carboxyvinyl)-D-glucosamine → NADP+ + UDP-N-acetylmuramate  (cytosol)
   Genes: WP_014805936.1

65. UDP-N-acetylmuramoyl-L-alanine synthetase, EC 6.3.2.8
   L-Alanine + ATP + UDP-N-acetylmuramate → ADP + H+ + Phosphate + UDP-N-acetylmuramoyl-L-alanine  (cytosol)
   Genes: WP_014806749.1

66. UDP-N-acetylmuramoyl-L-alanyl-D-glutamate synthetase, EC 6.3.2.9
   ATP + D-Glutamate + UDP-N-acetylmuramoyl-L-alanine → ADP + H+ + Phosphate + UDP-N-acetylmuramoyl-L-alanyl-D-glutamate  (cytosol)
   Genes: WP_014806752.1

67. UDP-N-acetylmuramoyl-L-alanyl-D-glutamyl-meso-2,6-diaminopimelate synthetase, EC 6.3.2.13
   Meso-2,6-Diaminoheptanedioate + ATP + UDP-N-acetylmuramoyl-L-alanyl-D-glutamate → ADP + H+ + Phosphate + UDP-N-acetylmuramoyl-L-alanyl-D-gamma-glutamyl-meso-2,6-diaminopimelate  (cytosol)
   Genes: WP_014806755.1

68. UTP-glucose-1-phosphate uridylyltransferase (irreversible), EC 2.7.7.9
   D-Glucose 1-phosphate + H+ + UTP → Diphosphate + UDPglucose  (cytosol)
   Genes: WP_014806554.1

69. UDPglucose 6-dehydrogenase, EC 1.1.1.22
   H2O + 2 NAD+ + UDPglucose → 3 H+ + 2 NADH + UDP-D-glucuronate  (cytosol)
   Genes: WP_014807032.1 or WP_014807047.1

70. Glutamine-fructose-6-phosphate transaminase, EC 2.6.1.16
   D-Fructose 6-phosphate + L-Glutamine → D-Glucosamine 6-phosphate + L-Glutamate  (cytosol)
   Genes: WP_014806899.1

71. Phosphoglucosamine mutase, EC 5.4.2.10
   D-Glucosamine 1-phosphate ⇌ D-Glucosamine 6-phosphate  (cytosol)
   Genes: WP_014806553.1

72. DTDP-4-dehydrorhamnose reductase, EC 1.1.1.133
   DTDP-4-dehydro-6-deoxy-L-mannose + H+ + NADPH → DTDP-L-rhamnose + NADP+  (cytosol)
   Genes: WP_014807074.1

73. Undecaprenyl-diphosphatase
   H2O + Undecaprenyl diphosphate → H+ + Phosphate + Undecaprenyl phosphate  (cytosol)
   Genes: WP_014806439.1

74. Undecaprenyl phosphate 4-amino-4-deoxy L-arabinose synthase
   Undecaprenyl phosphate + Uridine 5''-diphospho-{beta}-4-deoxy-4-amino-L-arabinose → Undecaprenyl phosphate-4-amino-4-deoxy-L-arabinose + UDP  (cytosol)

75. GDP-mannose mannosyl hydrolase
   GDP-D-mannose + H2O → GDP + H+ + D-Mannose  (cytosol)

76. GDP-mannose phyrophosphatase, EC 3.6.1.21
   GDP-D-mannose + H2O → GMP + 2 H+ + D-Mannose 1-phosphate  (cytosol)

77. Mannose-1-phosphate guanylyltransferase (GDP), EC 2.7.7.22
   GDP + H+ + D-Mannose 1-phosphate → GDP-D-mannose + Phosphate  (cytosol)
   Genes: WP_014807308.1